Protein homeostasis > ubiquitin-proteasome system > 26S proteasome > 20S core particle > beta-type components > component beta type-2
Allium sativum, MapMan bin assignment (PLAZA 5.0)

Identifier: 19.2.5.1.2.2
Parent bin: Protein homeostasis > ubiquitin-proteasome system > 26S proteasome > 20S core particle > beta-type components

Genes assigned to this bin (3):
- Asa0G05833
- Asa7G05267
- Asa7G07334
